L-threonine biosynthesis in Komagataeibacter melaceti

Class: Amino-acid biosynthesis. Proteins placed by automatic annotation (unreviewed entries).

Sub-pathway: L-threonine from L-aspartate
Step 1 of 5: aspartate kinase (EC 2.7.2.4). Genes: DY926_05660 (A0A371Z2D6)
  L-aspartate + ATP = 4-phospho-L-aspartate + ADP [RHEA:23776]
Step 2 of 5: aspartate-semialdehyde dehydrogenase (EC 1.2.1.11). Genes: asd (DY926_08425, A0A371Z0G9)
  L-aspartate 4-semialdehyde + phosphate + NADP(+) = 4-phospho-L-aspartate + NADPH + H(+) [RHEA:24284]
Step 4 of 5: homoserine kinase (EC 2.7.1.39). Genes: thrB (DY926_06680, A0A371Z1G3)
  L-homoserine + ATP = O-phospho-L-homoserine + ADP + H(+) [RHEA:13985]
Step 5 of 5: threonine synthase (EC 4.2.3.1). Genes: DY926_12770 (A0A371YY43)
  O-phospho-L-homoserine + H2O = L-threonine + phosphate [RHEA:10840]

Not placed at a step:
Other members. Genes: DY926_01765 (A0A371Z3Z7)
